L-alanine degradation via transaminase pathway in Atractosteus spatula

Class: Amino-acid degradation. Proteins placed by automatic annotation (unreviewed entries).

Sub-pathway: pyruvate from L-alanine
Step 1 of 1: alanine transaminase (EC 2.6.1.2). Genes: Gpt2_1 (GTO95_0008268, A0A8J7NKY8), Gpt2_0 (GTO95_0005914, A0A8J7NV67), Gpt2l (GTO95_0008266, A0A8J7T952)
  L-alanine + 2-oxoglutarate = pyruvate + L-glutamate [RHEA:19453]
